Riboflavin/FAD biosynthesis in Temperatibacter marinus NBRC 110045

Genome GCF_031598375.1 (Alphaproteobacteria); 7 of 12 orthologous groups present.

- ribA, GTP cyclohydrolase II (COG0807; EC 3.5.4.25): QGN29_RS03615 (WP_310799311.1, 365 aa), QGN29_RS11785 (WP_310798067.1, 374 aa)
  GTP + 4 H2O = 2,5-diamino-6-hydroxy-4-(5-phosphoribosylamino)-pyrimidine + formate + 2 phosphate + 3 H(+)
- RibD1, Diaminohydroxyphosphoribosylaminopyrimidine deaminase (COG0117; EC 3.5.4.26): QGN29_RS11775 (WP_310798065.1, 363 aa)
  2,5-diamino-6-hydroxy-4-(5-phosphoribosylamino)-pyrimidine + H2O + H(+) = 5-amino-6-(5-phospho-D-ribosylamino)uracil + NH4(+)
- RibD2, 5-amino-6-(5-phosphoribosylamino)uracil reductase (COG1985; EC 1.1.1.193): QGN29_RS11775 (WP_310798065.1, 363 aa)
  5-amino-6-(5-phospho-D-ribitylamino)uracil + NADP(+) = 5-amino-6-(5-phospho-D-ribosylamino)uracil + NADPH + H(+)
- RibB, 3,4-dihydroxy-2-butanone 4-phosphate synthase (COG0108; EC 4.1.99.12): QGN29_RS11785 (WP_310798067.1, 374 aa)
  D-ribulose 5-phosphate = (2S)-2-hydroxy-3-oxobutyl phosphate + formate + H(+)
- RibE, 6,7-dimethyl-8-ribityllumazine synthase (COG0054; EC 2.5.1.78): QGN29_RS11790 (WP_310798068.1, 145 aa)
  (2S)-2-hydroxy-3-oxobutyl phosphate + 5-amino-6-(D-ribitylamino)uracil = 6,7-dimethyl-8-(1-D-ribityl)lumazine + phosphate + 2 H2O + H(+)
- RibC, Riboflavin synthase (COG0307; EC 2.5.1.9): QGN29_RS11780 (WP_310798066.1, 205 aa)
  2 6,7-dimethyl-8-(1-D-ribityl)lumazine + H(+) = 5-amino-6-(D-ribitylamino)uracil + riboflavin
- RibF1, FAD synthase (COG0196; EC 2.7.7.2): QGN29_RS00615 (WP_310798702.1, 351 aa)
  FMN + ATP + H(+) = FAD + diphosphate
Not found in this genome: gch3 (COG2429), ArfB (COG1402), RibCA (COG1731), RifK (COG1339), RibL (COG0615)
